Organism: Ciceribacter thiooxidans F43B, genome GCF_014126615.1 (Alphaproteobacteria); 2 of 2 orthologous groups of one pathway present.

- AdhE, Succinate-semialdehyde dehydrogenase (COG1012; EC 1.2.1.16): H4I97_RS01555 (WP_182306216.1, 513 aa), H4I97_RS01655 (WP_182306235.1, 494 aa), H4I97_RS01710 (WP_182306245.1, 483 aa), H4I97_RS01715 (WP_182306246.1, 481 aa), H4I97_RS01910 (WP_182306274.1, 504 aa), H4I97_RS02345 (WP_182306350.1, 474 aa), H4I97_RS03480 (WP_182306557.1, 475 aa), H4I97_RS04600 (WP_182306755.1, 504 aa), H4I97_RS05020 (WP_182306827.1, 461 aa), H4I97_RS12125 (WP_182304902.1, 487 aa), H4I97_RS13675 (WP_182305214.1, 498 aa), H4I97_RS18285 (WP_182308307.1, 498 aa), H4I97_RS18420 (WP_182308331.1, 509 aa), H4I97_RS18795 (WP_182308390.1, 489 aa), H4I97_RS18885 (WP_182308408.1, 505 aa), H4I97_RS20865 (WP_182308917.1, 480 aa), H4I97_RS21105 (WP_182308957.1, 550 aa), H4I97_RS21475 (WP_182307762.1, 469 aa), H4I97_RS22265 (WP_182307888.1, 464 aa), H4I97_RS23885 (WP_182308170.1, 487 aa), H4I97_RS23895 (WP_182308172.1, 485 aa), H4I97_RS24375 (WP_182308261.1, 507 aa)
  (1) succinate semialdehyde + NADP(+) + H2O = succinate + NADPH + 2 H(+). (2) succinate semialdehyde + NAD(+) + H2O = succinate + NADH + 2 H(+)
- PutA, Proline dehydrogenase (COG0506; EC 1.5.5.2): H4I97_RS04245 (WP_244658713.1, 1039 aa)
  L-proline + a quinone = (S)-1-pyrroline-5-carboxylate + a quinol + H(+)

Pathway or system: Proline degradation.
